# Lactococcus lactis subsp. lactis T-21

Carbohydrate-active enzymes of this genome, by CAZy family (locus or protein name [GenBank protein]).
Taxonomy ID: 1360
Lineage: cellular organisms; Bacteria; Bacillati; Bacillota; Bacilli; Lactobacillales; Streptococcaceae; Lactococcus; Lactococcus lactis
Glycoside Hydrolases (GH) in 48 proteins; GlycosylTransferases (GT) in 37 proteins; Carbohydrate Esterases (CE) in 6 proteins; Auxiliary Activitys (AA) in 1 proteins; Carbohydrate-Binding Modules (CBM) in 9 proteins

GH1 (10): T21_06380 (Bglb_3) [BFW28437.1]; T21_07910 (Bglb_4) [BFW28590.1]; T21_06350 (Bglb_2) [BFW28434.1]; T21_16480 (Bglb_9) [BFW29447.1]; T21_14240 (Bglb_7) [BFW29223.1]; T21_04170 (Bglb_1) [BFW28216.1]; T21_13080 (Bglb_6) [BFW29107.1]; T21_14570 (Bglb_8) [BFW29256.1]; T21_01720 [BFW27971.1]; T21_11680 (Bglb_5) [BFW28967.1]
GH2 (1): T21_20050 (LacZ) [BFW29804.1]
GH3 (1): T21_04530 [BFW28252.1]
GH8 (1): T21_12440 [BFW29043.1]
GH13 (5): T21_16550 (fragment) [BFW29454.1]; T21_16580 [BFW29457.1]; T21_11880 [BFW28987.1]; T21_16560 [BFW29455.1]; T21_14600 [BFW29259.1]
GH18+CBM5 (1): T21_19770 [BFW29776.1]
GH20 (1): T21_14610 (LnbA) [BFW29260.1]
GH23 (1): T21_05430 [BFW28342.1]
GH25 (2): T21_10750 [BFW28874.1]; T21_02160 [BFW28015.1]
GH31 (1): T21_06940 [BFW28493.1]
GH32 (1): T21_06240 (SacA) [BFW28423.1]
GH38 (1): T21_14650 [BFW29264.1]
GH43 (2): T21_09090 [BFW28708.1]; T21_14740 (AbfA) [BFW29273.1]
GH43+CBM91 (1): T21_14790 [BFW29278.1]
GH65 (2): T21_04290 [BFW28228.1]; T21_16540 (MapA) [BFW29453.1]
GH67 (1): T21_12420 [BFW29041.1]
GH73 (2): T21_19490 [BFW29748.1]; T21_13210 (AcmA) [BFW29120.1]
GH73+CBM50+CBM50+CBM50 (2): T21_04670 (FlgJ) [BFW28266.1]; T21_02640 [BFW28063.1]
GH77 (1): T21_06610 [BFW28460.1]
GH85+CBM32 (1): T21_14590 [BFW29258.1]
GH92 (1): T21_14680 [BFW29267.1]
GH113 (1): T21_13130 [BFW29112.1]
GH115 (1): T21_12450 [BFW29044.1]
GH125 (1): T21_14660 [BFW29265.1]
GH170 (2): T21_10650 [BFW28864.1]; T21_01680 [BFW27967.1]
GHnc (1): T21_13420 [BFW29141.1]
GT1 (2): T21_01400 (fragment) [BFW27939.1]; T21_01390 (Murg_1) (fragment) [BFW27938.1]
GT2 (15): T21_09860 [BFW28785.1]; T21_12030 [BFW29002.1]; T21_08480 [BFW28647.1]; T21_02120 [BFW28011.1]; T21_14220 [BFW29221.1]; T21_00890 [BFW27888.1]; T21_09050 (GgaB) [BFW28704.1]; T21_01970 (RgpF) [BFW27996.1]; T21_06220 [BFW28421.1]; T21_02130 [BFW28012.1]; T21_09010 [BFW28700.1]; T21_09020 [BFW28701.1]; T21_02040 [BFW28003.1]; T21_06020 [BFW28401.1]; T21_01430 (fragment) [BFW27942.1]
GT4 (8): T21_02000 [BFW27999.1]; T21_14200 (Tage_2) [BFW29219.1]; T21_22180 [BFW30017.1]; T21_02020 [BFW28001.1]; T21_22190 [BFW30018.1]; T21_01960 [BFW27995.1]; T21_14190 (Tage_1) [BFW29218.1]; T21_02080 [BFW28007.1]
GT5 (1): T21_06640 (GlgA) [BFW28463.1]
GT28 (1): T21_15630 (Murg_2) [BFW29362.1]
GT32 (1): T21_01410 [BFW27940.1]
GT35 (1): T21_06650 (GlgP) [BFW28464.1]
GT51 (3): T21_21910 [BFW29990.1]; T21_04690 [BFW28268.1]; T21_03860 (MrcB) [BFW28185.1]
GT119 (3): T21_08710 (Ftsw_2) [BFW28670.1]; T21_08810 (RodA) [BFW28680.1]; T21_05910 (Ftsw_1) [BFW28390.1]
GT125 (1): T21_01420 [BFW27941.1]
GTnc (1): T21_02030 [BFW28002.1]
CE4 (3): T21_06040 (Cda1_3) [BFW28403.1]; T21_02770 (Cda1_2) [BFW28076.1]; T21_12430 [BFW29042.1]
CE7 (1): T21_13140 [BFW29113.1]
CE9 (1): T21_12930 (NagA) [BFW29092.1]
CE20 (1): T21_12500 [BFW29049.1]
AA10 (1): T21_19780 [BFW29777.1]
CBM34+GH13 (2): T21_06660 (ApU) [BFW28465.1]; T21_16590 [BFW29458.1]
CBM48+GH13 (1): T21_01300 (GlgB) [BFW27929.1]
CBM50 (1): T21_08990 (Tagh_2) [BFW28698.1]